Purine nucleotide biosynthesis in Buttiauxella izardii

Class: Purine metabolism. Proteins placed by automatic annotation (unreviewed entries).

Other members. Genes: purR (D6029_00235, A0A3A5JY25)
